Fructose and mannose metabolism - Plasmodium gaboni
KEGG pathway pgab00051
Organism: Plasmodium gaboni (Eukaryotes > Protists > Alveolates > Apicomplexans)
Derived from the reference map by orthology, which does not show that the pathway is active here.
Only part of this genome's gene assignments is listed here.
Class: Metabolism > Carbohydrate metabolism

GDP-Man biosynthesis, Man => GDP-Man (module M01015, complete in this genome):
(1) D-Mannose => D-Mannose 6-phosphate. ATP + D-Mannose <=> ADP + D-Mannose 6-phosphate (R01326, EC 2.7.1.1). Catalysed by hexokinase: PGSY75_0624000.
(2) D-Mannose 6-phosphate <=> D-Mannose 1-phosphate (R01818, EC 5.4.2.8). Catalysed by phosphomannomutase: PGSY75_1017400.
(3) D-Mannose 1-phosphate => GDP-mannose. GTP + D-Mannose 1-phosphate <=> Diphosphate + GDP-mannose (R00885, EC 2.7.7.13). Catalysed by mannose-1-phosphate guanylyltransferase: PGSY75_1420900.

GDP-L-Fuc biosynthesis, GDP-Man => GDP-L-Fuc (module M01016, complete in this genome):
(1) GDP-mannose => GDP-4-dehydro-6-deoxy-D-mannose. GDP-mannose <=> GDP-4-dehydro-6-deoxy-D-mannose + H2O (R00888, EC 4.2.1.47). Catalysed by GDPmannose 4,6-dehydratase: PGSY75_0813800.
(2) GDP-4-dehydro-6-deoxy-D-mannose => GDP-L-fucose. GDP-L-fucose + NADP+ <=> GDP-4-dehydro-6-deoxy-D-mannose + NADPH + H+ (R05692, EC 1.1.1.271). Catalysed by GDP-L-fucose synthase: PGSY75_1014000.

Further reactions:
* D-Fructose => D-Fructose 6-phosphate. ATP + D-Fructose <=> ADP + D-Fructose 6-phosphate (R00760, EC 2.7.1.1). Catalysed by hexokinase: PGSY75_0624000.
* D-Fructose 6-phosphate => D-Fructose 1,6-bisphosphate. ATP + D-Fructose 6-phosphate <=> ADP + D-Fructose 1,6-bisphosphate (R00756, EC 2.7.1.11). Catalysed by 6-phosphofructokinase: PGSY75_0915400.
* D-Fructose 1,6-bisphosphate <=> D-Glyceraldehyde 3-phosphate. D-Fructose 1,6-bisphosphate <=> Glycerone phosphate + D-Glyceraldehyde 3-phosphate (R01068, EC 4.1.2.13). Catalysed by fructose-bisphosphate aldolase, class I: PGSY75_1444800.
* D-Glyceraldehyde 3-phosphate <=> Glycerone phosphate (R01015, EC 5.3.1.1). Catalysed by triosephosphate isomerase (TIM): PGSY75_0318800, PGSY75_1439900.
* D-Fructose 1-phosphate <=> Glycerone phosphate + D-Glyceraldehyde (R02568, EC 4.1.2.13). Catalysed by fructose-bisphosphate aldolase, class I: PGSY75_1444800.

Modules complete in this genome:
* GDP-L-Fuc biosynthesis, GDP-Man => GDP-L-Fuc (M01016)
* GDP-Man biosynthesis, Man => GDP-Man (M01015)
